# RNA processing > RNA surveillance > exosome complex > associated co-factor activities > Nuclear Exosome Targeting (NEXT) activation complex > component ZCCHC8

Organism: Trochodendron aralioides
Source: MapMan bin assignment (PLAZA 5.0)

Genes assigned to this bin (2):
- TAR371G0417
- TAR629G1560

Identifier: 16.4.1.2.3.3
Parent bin: RNA processing > RNA surveillance > exosome complex > associated co-factor activities > Nuclear Exosome Targeting (NEXT) activation complex
